Organism: Chromobacterium alticapitis. Proteins placed by automatic annotation (unreviewed entries).

Sub-pathway: 7,8-diaminononanoate from 8-amino-7-oxononanoate (SAM route)
Step 1 of 1: adenosylmethionine--8-amino-7-oxononanoate transaminase (EC 2.6.1.62). Genes: bioA (C2I19_05715, A0A2S5DJS7)
  (8S)-8-amino-7-oxononanoate + S-adenosyl-L-methionine = S-adenosyl-4-methylsulfanyl-2-oxobutanoate + (7R,8S)-7,8-diammoniononanoate [RHEA:16861]

Sub-pathway: biotin from 7,8-diaminononanoate
Step 1 of 2: dethiobiotin synthase (EC 6.3.3.3). Genes: bioD (C2I19_00835, A0A2S5DLL4)
  (7R,8S)-7,8-diammoniononanoate + CO2 + ATP = (4R,5S)-dethiobiotin + ADP + phosphate + 3 H(+) [RHEA:15805]
Step 2 of 2: biotin synthase (EC 2.8.1.6). Genes: bioB (C2I19_04795, A0A2S5DJH8)
  (4R,5S)-dethiobiotin + (sulfur carrier)-SH + 2 reduced [2Fe-2S]-[ferredoxin] + 2 S-adenosyl-L-methionine = (sulfur carrier)-H + biotin + 2 5'-deoxyadenosine + 2 L-methionine + 2 oxidized [2Fe-2S]-[ferredoxin] [RHEA:22060]

Not placed at a step:
Member: malonyl-[acyl-carrier protein] O-methyltransferase (EC 2.1.1.197). Genes: bioC (C2I19_04820, A0A2S5DJ80)
  malonyl-[ACP] + S-adenosyl-L-methionine = malonyl-[ACP] methyl ester + S-adenosyl-L-homocysteine [RHEA:17105]
Member: 8-amino-7-oxononanoate synthase (EC 2.3.1.47). Genes: bioF (C2I19_04800, A0A2S5DJC6)
  6-carboxyhexanoyl-[ACP] + L-alanine + H(+) = (8S)-8-amino-7-oxononanoate + holo-[ACP] + CO2 [RHEA:42288]
Member: pimeloyl-[acyl-carrier protein] methyl ester esterase (EC 3.1.1.85). Genes: bioH (C2I19_04815, A0A2S5DJG2)
  6-carboxyhexanoyl-[ACP] methyl ester + H2O = 6-carboxyhexanoyl-[ACP] + methanol + H(+) [RHEA:42700]

Pathway: biotin biosynthesis (cofactor biosynthesis) in Chromobacterium alticapitis.
